Organism: Micromonospora mirobrigensis. Proteins placed by automatic annotation (unreviewed entries).

Other members. Genes: GA0070564_101775 (A0A1C4UX11)

Pathway: protein glycosylation (protein modification) in Micromonospora mirobrigensis.
